A KEGG organism pathway
Organism: Mus caroli (Ryukyu mouse) (Eukaryotes > Animals > Mammals > Rodents)
Derived from the reference map by orthology, which does not show that the pathway is active here.

Interactions and regulation (reference wiring, genes placed by orthology):
* Key: -> activation, -| inhibition, => induced expression, =| repressed expression, --- binding, -+- dissociation, ..> indirect effect, -/- lost interaction, ... state change.
* Lama2/Lama1 --- Dag1
* Dag1 --- Dag1
* Sspn --- the complex of Sgcd + Sgcg/Sgcz + Sgcb + Sgca/Sgce
* the complex of Sgcd + Sgcg/Sgcz + Sgcb + Sgca/Sgce --- Dag1
* Dmd --- Dag1
* Cav3 --- Nos1
* Nos1 --- the complex of Snta1/Sntb2/Sntb1 + Dtna + Dmd
* Calcium cation -> Ryr2
* Cdh2 --- Cdh2
* Ctnnb1 -> Tcf7 group (Tcf7, Tcf7l1, Tcf7l2, Lef1)
* Jup -> Tcf7 group
* Dsc2 -/- Dsc2
* Dsg2 -/- Dsg2
* Dsc2 -/- Dsg2
* Gja1 --- Gja1
* Dsg2 -/- Dsc2

Genes:
* Ctnnb1 (110301052): catenin beta-1 [K02105]
* Tcf7 (110304948): transcription factor 7 isoform X2 [K02620]
* Tcf7l1 (110296038): transcription factor 7-like 1 isoform X2 [K04490]
* Tcf7l2 (110285273): transcription factor 7-like 2 isoform X5 [K04491]
* Lef1 (110290892): lymphoid enhancer-binding factor 1 isoform X1 [K04492]
* Cacna1c (110295755): voltage-dependent calcium channel L type alpha-1C [K04850]
* Cacna1d (110309492): voltage-dependent L-type calcium channel subunit alpha-1D isoform X1 [K04851]
* Cacna1f (110286673): voltage-dependent L-type calcium channel subunit alpha-1F [K04853]
* Cacna1s (110296075): voltage-dependent L-type calcium channel subunit alpha-1S [K04857]
* Cacna2d1 (110295349): voltage-dependent calcium channel subunit alpha-2/delta-1 isoform X1 [K04858]
* Cacna2d2 (110301155): voltage-dependent calcium channel subunit alpha-2/delta-2 isoform X1 [K04859]
* Cacna2d3 (110309146): voltage-dependent calcium channel subunit alpha-2/delta-3 isoform X1 [K04860]
* Cacna2d4 (110295757): voltage-dependent calcium channel subunit alpha-2/delta-4 [K04861]
* Cacnb1 (110304211): voltage-dependent L-type calcium channel subunit beta-1 isoform X1 [K04862]
* Cacnb2 (110290272): voltage-dependent L-type calcium channel subunit beta-2 isoform X1 [K04863]
* Cacnb3 (110310131): voltage-dependent L-type calcium channel subunit beta-3 isoform X1 [K04864]
* Cacnb4 (110308006): voltage-dependent L-type calcium channel subunit beta-4 isoform X1 [K04865]
* Cacng1 (110306271): voltage-dependent calcium channel gamma-1 subunit [K04866]
* Cacng2 (110310670): voltage-dependent calcium channel gamma-2 subunit [K04867]
* Cacng3 (110298765): voltage-dependent calcium channel gamma-3 subunit [K04868]
* Cacng4 (110305755): voltage-dependent calcium channel gamma-4 subunit [K04869]
* Cacng5 (110305659): voltage-dependent calcium channel gamma-5 subunit [K04870]
* Cacng6 (110299392): voltage-dependent calcium channel gamma-6 subunit [K04871]
* Cacng7 (110298853): voltage-dependent calcium channel gamma-7 subunit [K04872]
* Cacng8 (110297342): voltage-dependent calcium channel gamma-8 subunit [K04873]
* Ryr2 (110308440): ryanodine receptor 2 isoform X1 [K04962]
* Lama2 (110302840): laminin subunit alpha-2 isoform X3 [K05637]
* Lama1 (110312520): laminin subunit alpha-1 isoform X1 [K05637]
* Ctnna1 (110284850): catenin alpha-1 isoform X1 [K05691]
* Ctnna2 (110295850): catenin alpha-2 isoform X1 [K05691]
* Ctnna3 (110302662): catenin alpha-3 isoform X1 [K05691]
* Actb (110295381): actin, cytoplasmic 1 [K05692]
* Actg1 (110304283): actin, cytoplasmic 2 [K05692]
* Itgb1 (110299930): integrin beta-1 isoform X2 [K05719]
* Slc8a2 (110297788): sodium/calcium exchanger 2 isoform X1 [K05849]
* Slc8a3 (110306723): sodium/calcium exchanger 3 isoform X1 [K05849]
* Slc8a1 (110312337): sodium/calcium exchanger 1 isoform X1 [K05849]
* Atp2a2 (110295033): sarcoplasmic/endoplasmic reticulum calcium ATPase 2 [K05853; EC 7.2.2.10]
* Atp2a1 (110299270): sarcoplasmic/endoplasmic reticulum calcium ATPase 1 isoform X1 [K05853; EC 7.2.2.10]
* Atp2a3 (110304358): sarcoplasmic/endoplasmic reticulum calcium ATPase 3 isoform X2 [K05853; EC 7.2.2.10]
* Dag1 (110301140): dystroglycan 1 [K06265]
* Itga2b (110304761): integrin alpha-IIb [K06476]
* Itga1 (110307562): integrin alpha-1 [K06480]
* Itga2 (110308074): integrin alpha-2 isoform X2 [K06481]
* Itga3 (110304308): integrin alpha-3 [K06482]
* Itga4 (110289008): integrin alpha-4 [K06483]
* Itga5 (110310456): integrin alpha-5 [K06484]
* Itga6 (110285509): integrin alpha-6 isoform X2 [K06485]
* Itgav (110311058): integrin alpha-V isoform X1 [K06487]
* Itgb3 (110305072): integrin beta-3 [K06493]
* Itgb4 (110304271): integrin beta-4 isoform X2 [K06525]
* Itga7 (110302898): integrin alpha-7 isoform X1 [K06583]
* Itga8 (110289369): integrin alpha-8 [K06584]
* Itga9 (110301527): integrin alpha-9 [K06585]
* Itga10 (110291521): integrin alpha-10 isoform X1 [K06586]
* Itga11 (110301610): integrin alpha-11 [K06587]
* Itgb5 (110311493): integrin beta-5 [K06588]
* Itgb6 (110289784): integrin beta-6 [K06589]
* Itgb7 (110310547): integrin beta-7 [K06590]
* Itgb8 (110307232): integrin beta-8 [K06591]
* Cdh2 (110284993): cadherin-2 isoform X1 [K06736]
* Gja1 (110303766): gap junction alpha-1 protein [K07372]
* Dsg2 (110284643): desmoglein 2 [K07597]
* Dsc2 (110284666): desmocollin-2 isoform X1 [K07601]
* Des (110294864): desmin [K07610]
* Jup (110305003): junction plakoglobin [K10056]
* Dmd (110286511): dystrophin isoform X4 [K10366]
* Dsp (110307787): desmoplakin isoform X1 [K10381]
* Sgcd (110305391): delta-sarcoglycan [K12563]
* Sgcg (110309111): gamma-sarcoglycan [K12564]
* Sgca (110305414): alpha-sarcoglycan [K12565]
* Sgcb (110294791): beta-sarcoglycan [K12566]
* Emd (110286860): emerin [K12569]
* Lmna (110290577): lamin isoform X2 [K12641]
* Pkp2 (110311414): plakophilin 2 [K12642]
* Cav3 (110296907): caveolin-3 [K12959]
* Nos1 (110294416): nitric oxide synthase, brain isoform X2 [K13240; EC 1.14.13.39]
* Actn3 (110285402): alpha-actinin-3 [K21073]
* Actn2 (110308442): alpha-actinin-2 [K21073]
* Sspn (110296865): sarcospan [K22194]
* Snta1 (110286526): alpha-syntrophin [K24063]
* Sntb2 (110300537): beta-syntrophin [K24064]
* Sntb1 (110310519): beta-syntrophin [K24064]
* Dtna (110285008): dystrobrevin alpha [K26998]
* Sgce (110295977): epsilon-sarcoglycan [K27061]
* Sgcz (110299942): zeta-sarcoglycan [K27062]

The pathway described above: Arrhythmogenic right ventricular cardiomyopathy - Mus caroli (Ryukyu mouse)
KEGG pathway mcal05412
Class: Human Diseases > Cardiovascular disease
